Chloroalkane and chloroalkene degradation - Devosia rhizoryzae
KEGG pathway drh00625
Organism: Devosia rhizoryzae (Prokaryotes > Bacteria > Alphaproteobacteria > Devosia)
Genes are placed on KEGG's reference pathway by orthology. The organism may not use every step.
Class: Metabolism > Xenobiotics biodegradation and metabolism

Reactions:
  Chloroacetaldehyde => Chloroacetic acid. Chloroacetaldehyde + NAD+ + H2O <=> Chloroacetic acid + NADH + H+ (R05286, EC 1.2.1.3). Catalysed by aldehyde dehydrogenase (NAD+): JI748_11740, JI748_12490.
  trans-3-Chloro-2-propene-1-ol => trans-3-Chloroallyl aldehyde. trans-3-Chloro-2-propene-1-ol + NAD+ <=> trans-3-Chloroallyl aldehyde + NADH + H+ (R05233, EC 1.1.1.1). Catalysed by S-(hydroxymethyl)glutathione dehydrogenase / alcohol dehydrogenase: JI748_05275.
  trans-3-Chloroallyl aldehyde => trans-3-Chloroacrylic acid. trans-3-Chloroallyl aldehyde + H2O <=> trans-3-Chloroacrylic acid + 2 H+ (R05237, EC 1.2.1.3). Catalysed by aldehyde dehydrogenase (NAD+): JI748_11740, JI748_12490.
  cis-3-Chloro-2-propene-1-ol => cis-3-Chloroallyl aldehyde. cis-3-Chloro-2-propene-1-ol + NAD+ <=> cis-3-Chloroallyl aldehyde + NADH + H+ (R05234, EC 1.1.1.1). Catalysed by S-(hydroxymethyl)glutathione dehydrogenase / alcohol dehydrogenase: JI748_05275.
  cis-3-Chloroallyl aldehyde => cis-3-Chloroacrylic acid. cis-3-Chloroallyl aldehyde + H2O <=> cis-3-Chloroacrylic acid + 2 H+ (R05238, EC 1.2.1.3). Catalysed by aldehyde dehydrogenase (NAD+): JI748_11740, JI748_12490.
